Organism: Limimaricola pyoseonensis. Proteins placed by automatic annotation (unreviewed entries).

Sub-pathway: D-ribose 5-phosphate from beta-D-ribopyranose
Step 2 of 2: ribokinase (EC 2.7.1.15). Genes: rbsK (SAMN04488567_2241, A0A1G7EPL5), rbsK (SAMN04488567_2620, A0A1G7FXX3), rbsK (SAMN04488567_3167, A0A1G7HJB0)
  D-ribose + ATP = D-ribose 5-phosphate + ADP + H(+) [RHEA:13697]

Pathway: D-ribose degradation (carbohydrate metabolism) in Limimaricola pyoseonensis.
